Molybdopterin biosynthesis in Tetragenococcus halophilus NBRC 12172

Genome GCF_000283615.1 (Bacilli); 6 of 12 orthologous groups present.

- ModA, ABC-type molybdate transport system, periplasmic component (COG0725): TEH_RS10665 (WP_014125539.1, 269 aa)
- ModB, ABC-type molybdate transport system, permease component (COG4149): TEH_RS10680 (WP_014125542.1, 226 aa)
- MoaC, Molybdenum cofactor biosynthesis enzyme MoaC (COG0315; EC 4.6.1.17): TEH_RS00585 (WP_103083412.1, 160 aa)
- ThiF, Molybdopterin biosynthesis adenylyltransferase (COG0476; EC 2.7.7.80): TEH_RS00580 (WP_014123513.1, 332 aa)
- MoeA, Molybdopterin Mo-transferase (COG0303; EC 2.10.1.1): TEH_RS00690 (WP_014123537.1, 398 aa)
- MoaB, Molybdopterin adenylyltransferase MoaB/MogA (COG0521; EC 2.7.7.75): TEH_RS10670 (WP_014125540.1, 163 aa), TEH_RS10685 (WP_014125544.1, 228 aa)
Not found in this genome: ModC (COG4148), MoaA (COG2896), MoaE (COG0314), MoaD (COG1977), MobA (COG0746), MobB (COG1763)
